# Cell wall organisation > cutin and suberin > export > suberin/cutin lipid exporter (DSO)

Organism: Magnolia biondii
Source: MapMan bin assignment (PLAZA 5.0)

Genes assigned to this bin (1):
- MBI03_g11907_MAGBIO

Identifier: 21.9.4.1
Parent bin: Cell wall organisation > cutin and suberin > export
